# Carbohydrate metabolism > nucleotide sugar biosynthesis > UDP-N-acetylglucosamine biosynthesis > de novo biosynthesis > N-acetylglucosamine-phosphate mutase

Organism: Malus domestica
Source: MapMan bin assignment (PLAZA 5.0)

Genes assigned to this bin (2):
- MD06G1040100
- MD16G1269200

Identifier: 3.13.9.1.3
Parent bin: Carbohydrate metabolism > nucleotide sugar biosynthesis > UDP-N-acetylglucosamine biosynthesis > de novo biosynthesis
